Organism: Nonomuraea fuscirosea. Proteins placed by automatic annotation (unreviewed entries).

Other members. Genes: B0I32_11167 (A0A2T0MVX1)

Pathway: xylan degradation (glycan degradation) in Nonomuraea fuscirosea.
